EMBL GEMs Bacillus eiseniae FJAT 2352: Exchange and demand reactions
Organism: Bacillus eiseniae FJAT 2352
185 reactions.

Boundary reactions, extracellular space, both ways: (S)-Propane-1,2-diol; D-Glucose; H2O; 2',3'-Cyclic AMP; 2',3'-Cyclic CMP; 2',3'-Cyclic GMP; 2',3'-Cyclic UMP; H+; L-Leucine; 3'-AMP; 3'-cmp; 3'-GMP; 3-Methylbutanoic acid; L-alanine-D-glutamate-meso-2,6-diaminoheptanedioate; 3'-UMP; 4-Hydroxybenzaldehyde; 4-Hydroxybenzoate; L-Alanine; 4-Hydroxy-L-threonine; Chloride; L-alanine-D-glutamate-meso-2,6-diaminoheptanedioate-D-alanine; 5-Dehydro-D-gluconate; L-Arabinose; L Arabinitol; 4-Aminobutanoate; Acetoacetate; Acetaldehyde; Acetate; Choline; Phosphate; Riboflavin; Adenosine; Ammonium; L-Malate; D-Alanyl-D-alanine; D-Alanine; L-Glutamine; Glycine; L-Serine; L-Threonine; L-Arginine; Allantoin; Cys-Gly; Maltotriose; N-Acetyl-D-glucosamine(anhydrous)N-Acetylmuramic acid; D Arabinose; Fe3+; L-Lysine; Ornithine; L-Aspartate; L-Phenylalanine; Potassium; L-Proline; Beta-Alanine; Methanol; R R 2 3 Butanediol; Butanol; Butanesulfonate; Butyrate (n-C4:0); Benzyl alcohol; Benzoate; Calcium; 1,5-Diaminopentane; Catechol; Choline sulfate; Citrate; Magnesium; Mn2+; Co2+; Zinc; Succinate; Formate; Oxalate; CO2; L-Carnitine; Cytosine; Cu2+; Cu+; O2; L-Glutamate; Cytidine; Deoxyadenosine; Decanoate (n-C10:0); Deoxycytidine; 2-Dehydro-3-deoxy-D-gluconate; D-Lactate; Dimethyl sulfide; Dimethyl sulfoxide; Deoxyribose; D-Serine; Deoxyuridine; D-Galacturonate; Ethanolamine; Ethanesulfonate; Ethanol; H2; Fe2+; Enterochelin; Fe-enterobactin; D-Fructose; Fumarate; Galactitol; Reduced glutathione; D-Gluconate; D Gluconate; D-Glucuronate; Glycerol 3-phosphate; Glycine betaine; Glycerol; Guanosine; Oxidized glutathione; Hydrogen peroxide; Guanine; Hydrogen sulfide; Protoheme; Hexanesulfonate; L-Histidine; 4-Hydroxyphenylacetate; Hypoxanthine; Hexanoate (n-C6:0); Taurine; L-Idonate; L-Isoleucine; Isethionate; L-alanine-L-glutamate; L-Lactate; D-Malate; Maltotetraose; Two linked disacharide pentapeptide murein units (uncrosslinked, middle of chain); Two disacharide linked murein units, pentapeptide crosslinked tetrapeptide (A2pm->D-ala) (middle of chain); Two disacharide linked murein units, pentapeptide corsslinked tripeptide (A2pm->A2pm) (middle of chain); Three linked disacharide pentapeptide murein units (uncrosslinked, middle of chain); Three disacharide linked murein units (pentapeptide crosslinked tetrapeptide (A2pm->D-ala) tetrapeptide corsslinked tetrapeptide (A2pm->D-ala)) (middle of chain); Two disacharide linked murein units, tetrapeptide corsslinked tetrapeptide (A2pm->D-ala) (middle of chain); Three disacharide linked murein units (tetrapeptide crosslinked tetrapeptide (A2pm->D-ala) & tetrapeptide corsslinked tetrapeptide (A2pm->D-ala)) (middle of chain); Two linked disacharide pentapeptide and tetrapeptide murein units (uncrosslinked, middle of chain); Two linked disacharide tetrapeptide murein units (uncrosslinked, middle of chain); Two linked disacharide tetrapeptide and tripeptide murein units (uncrosslinked, middle of chain); Two linked disacharide pentapeptide and tripeptide murein units (uncrosslinked, middle of chain); L-Methionine; L Methionine S oxide; L methionine R oxide; Molybdate; Undecaprenyl-diphospho-N-acetylmuramoyl-(N-acetylglucosamine)-L-ala-D-glu-meso-2,6-diaminopimeloyl-D-ala-D-ala; Undecaprenyl diphosphate; Methanesulfonate; Nitrite; Nitrate; Nitric oxide; Uridine.
Boundary reactions, extracellular space, both ways: Octanoate (n-C8:0); Phenylacetic acid; (R)-Pantothenate; Propionate (n-C3:0); L-Prolinylglycine; Putrescine; Pullulan (n=1200 repeat units, alpha-1,4 and alph-1,6 bounds); Pyruvate; Sulfate; Urate; L-Tryptophan; L-Tyrosine; L-Valine; Ribitol; Spermidine; D-Ribose; D-Sorbitol; Shikimate; Sulfite; Sulfur; Sulfoacetate; L-tartrate; Thiamin; Thymidine; Toluene; Thiosulfate; Undecaprenyl phosphate; Uracil; Xanthine.
Boundary reactions, cytosol, leaves the system: P-Cresol; 5'-deoxyribose; Bis-molybdopterin guanine dinucleotide; 4-hydroxy-5-methyl-3(2H)-furanone; Lipoate (protein bound); Siroheme.